L-isoleucine biosynthesis in Ureibacillus terrenus

Class: Amino-acid biosynthesis. Proteins placed by automatic annotation (unreviewed entries).

Sub-pathway: 2-oxobutanoate from L-threonine
Step 1 of 1: threonine ammonia-lyase (EC 4.3.1.19). Genes: ilvA (FKZ59_07435, A0A540V251)
  L-threonine = 2-oxobutanoate + NH4(+) [RHEA:22108]

Sub-pathway: L-isoleucine from 2-oxobutanoate
Step 1 of 4: acetolactate synthase (EC 2.2.1.6). Genes: ilvB (FKZ59_00065, A0A540V5V1), ilvN (FKZ59_00060, A0A540V5V7)
  2 pyruvate + H(+) = (2S)-2-acetolactate + CO2 [RHEA:25249]
Step 2 of 4: ketol-acid reductoisomerase (NADP(+)) (EC 1.1.1.86); ketol-acid reductoisomerase [NAD(P)(+)] (EC 1.1.1.383). Genes: ilvC (FKZ59_00055, A0A540V5W9)
  (2R)-2,3-dihydroxy-3-methylbutanoate + NADP(+) = (2S)-2-acetolactate + NADPH + H(+) [RHEA:22068]
  (2R,3R)-2,3-dihydroxy-3-methylpentanoate + NADP(+) = (S)-2-ethyl-2-hydroxy-3-oxobutanoate + NADPH + H(+) [RHEA:13493]
Step 3 of 4: dihydroxy-acid dehydratase (EC 4.2.1.9). Genes: ilvD (FKZ59_00070, A0A540V5Y3)
  (2R,3R)-2,3-dihydroxy-3-methylpentanoate = (S)-3-methyl-2-oxopentanoate + H2O [RHEA:27694]
  (2R)-2,3-dihydroxy-3-methylbutanoate = 3-methyl-2-oxobutanoate + H2O [RHEA:24809]
Step 4 of 4: branched-chain-amino-acid transaminase (EC 2.6.1.42). Genes: FKZ59_02700 (A0A540V5M8)
  L-leucine + 2-oxoglutarate = 4-methyl-2-oxopentanoate + L-glutamate [RHEA:18321]
  L-isoleucine + 2-oxoglutarate = (S)-3-methyl-2-oxopentanoate + L-glutamate [RHEA:24801]
  L-valine + 2-oxoglutarate = 3-methyl-2-oxobutanoate + L-glutamate [RHEA:24813]
